N(7)-methylguanine-tRNA biosynthesis in Linnemannia elongata AG-77

Class: tRNA modification. Proteins placed by automatic annotation (unreviewed entries).

Member: tRNA (guanine(46)-N(7))-methyltransferase (EC 2.1.1.33). Genes: TRM8 (K457DRAFT_152884, A0A197K821)
  guanosine(46) in tRNA + S-adenosyl-L-methionine = N(7)-methylguanosine(46) in tRNA + S-adenosyl-L-homocysteine [RHEA:42708]
Other members. Genes: K457DRAFT_122814 (A0A197K8T3)
